CTP biosynthesis via de novo pathway in Maricaulis salignorans

Class: Pyrimidine metabolism. Proteins placed by automatic annotation (unreviewed entries).

Sub-pathway: UDP from UMP (UMPK route)
Step 1 of 1: UMP kinase (EC 2.7.4.22). Genes: pyrH (SAMN04488568_11841, A0A1G9V9G0)
  UMP + ATP = UDP + ADP [RHEA:24400]

Sub-pathway: CTP from UDP
Step 2 of 2: CTP synthase (glutamine hydrolyzing) (EC 6.3.4.2). Genes: pyrG (SAMN04488568_1039, A0A1G9NWR3)
  UTP + L-glutamine + ATP + H2O = CTP + L-glutamate + ADP + phosphate + 2 H(+) [RHEA:26426]
  L-glutamine + H2O = L-glutamate + NH4(+) [RHEA:15889]
  UTP + NH4(+) + ATP = CTP + ADP + phosphate + 2 H(+) [RHEA:16597]
